Organism: Ewingella americana. Proteins placed by automatic annotation (unreviewed entries).

Sub-pathway: FMN from riboflavin (ATP route)
Step 1 of 1: riboflavin kinase (EC 2.7.1.26); FAD synthase (EC 2.7.7.2). Genes: EAH77_11415 (A0A502GJR0)
  riboflavin + ATP = FMN + ADP + H(+) [RHEA:14357]
  FMN + ATP + H(+) = FAD + diphosphate [RHEA:17237]

Pathway: FMN biosynthesis (cofactor biosynthesis) in Ewingella americana.
